Organism: Choiromyces venosus 120613-1. Proteins placed by automatic annotation (unreviewed entries).

Other members. Genes: L873DRAFT_1819847 (A0A3N4IZ71)

Pathway: biotin biosynthesis (cofactor biosynthesis) in Choiromyces venosus 120613-1.
